Pantothenate and CoA biosynthesis - Theobroma cacao (cacao)
KEGG pathway tcc00770
Organism: Theobroma cacao (cacao) (Eukaryotes > Plants > Eudicots > Mallow family)
Derived from the reference map by orthology, which does not show that the pathway is active here.
Class: Metabolism > Metabolism of cofactors and vitamins

## Coenzyme A biosynthesis, pantothenate => CoA (module M00120, complete in this genome)
(1) Pantothenate => D-4'-Phosphopantothenate. ATP + Pantothenate <=> ADP + D-4'-Phosphopantothenate (R03018, EC 2.7.1.33). Catalysed by type II pantothenate kinase: PANK1 (18609479).
(2) D-4'-Phosphopantothenate => (R)-4'-Phosphopantothenoyl-L-cysteine. ATP + D-4'-Phosphopantothenate + L-Cysteine <=> AMP + Diphosphate + (R)-4'-Phosphopantothenoyl-L-cysteine (R04230, EC 6.3.2.51). Catalysed by phosphopantothenate---cysteine ligase (ATP): 18592236.
(3) (R)-4'-Phosphopantothenoyl-L-cysteine => Pantetheine 4'-phosphate. (R)-4'-Phosphopantothenoyl-L-cysteine <=> Pantetheine 4'-phosphate + CO2 (R03269, EC 4.1.1.36). Catalysed by phosphopantothenoylcysteine decarboxylase: 18591377.
(4) Pantetheine 4'-phosphate <=> Dephospho-CoA. ATP + Pantetheine 4'-phosphate <=> Diphosphate + Dephospho-CoA (R03035, EC 2.7.7.3). Catalysed by pantetheine-phosphate adenylyltransferase: 18603886, COAD (18610905).
(5) Dephospho-CoA => CoA. ATP + Dephospho-CoA <=> ADP + CoA (R00130, EC 2.7.1.24). Catalysed by dephospho-CoA kinase: ATCOAE (18613520).

## Pyrimidine degradation, uracil => beta-alanine, thymine => 3-aminoisobutanoate (module M00046, complete in this genome)
(1) Uracil <=> 5,6-Dihydrouracil. 5,6-Dihydrouracil + NADP+ <=> Uracil + NADPH + H+ (R00978, EC 1.3.1.2). Catalysed by dihydropyrimidine dehydrogenase (NADP+): PYD1 (18604415).
(2) 5,6-Dihydrouracil => 3-Ureidopropionate. 5,6-Dihydrouracil + H2O <=> 3-Ureidopropionate (R02269, EC 3.5.2.2). Catalysed by dihydropyrimidinase: PYD2 (18589973).
(3) 3-Ureidopropionate => beta-Alanine. 3-Ureidopropionate + H2O <=> beta-Alanine + CO2 + Ammonia (R00905, EC 3.5.1.6). Catalysed by beta-ureidopropionase: BETA-UP (18608204).
(4) New starting compound: Thymine => (R)-5,6-Dihydrothymine. (R)-5,6-Dihydrothymine + NADP+ <=> Thymine + NADPH + H+ (R01415, EC 1.3.1.2). Catalysed by dihydropyrimidine dehydrogenase (NADP+): PYD1.
(5) (R)-5,6-Dihydrothymine => (R)-3-Ureidoisobutyrate. (R)-5,6-Dihydrothymine + H2O <=> (R)-3-Ureidoisobutyrate (R03055, EC 3.5.2.2). Catalysed by dihydropyrimidinase: PYD2.
(6) (R)-3-Ureidoisobutyrate => (R)-3-Amino-2-methylpropanoate. (R)-3-Ureidoisobutyrate + H2O <=> (R)-3-Amino-2-methylpropanoate + CO2 + Ammonia (R04666, EC 3.5.1.6). Catalysed by beta-ureidopropionase: BETA-UP.

## Pantothenate biosynthesis, 2-oxoisovalerate/spermine => pantothenate (module M00913, partly present)
(1) 3-Methyl-2-oxobutanoic acid => 2-Dehydropantoate. 5,10-Methylenetetrahydrofolate + 3-Methyl-2-oxobutanoic acid + H2O <=> Tetrahydrofolate + 2-Dehydropantoate (R01226, EC 2.1.2.11). Catalysed by 3-methyl-2-oxobutanoate hydroxymethyltransferase: 18614072.
(2) 2-Dehydropantoate <=> (R)-Pantoate. Reaction R02472. No gene is listed for this step.
(3) New starting compound: Spermine => 3-Aminopropanal. Spermine + Oxygen + H2O <=> Spermidine + 3-Aminopropanal + Hydrogen peroxide (R09076, EC 1.5.3.17). Catalysed by polyamine oxidase: 18612191.
(4) 3-Aminopropanal => beta-Alanine. 3-Aminopropanal + NAD+ + H2O <=> beta-Alanine + NADH + H+ (R00904, EC 1.2.1.3). Catalysed by aldehyde dehydrogenase (NAD+): 18589829, ALDH3H1 (18592364), 18600736, ALDH22A1 (18603641), ALDH2B4 (18603880), 18609398, ALDH3F1 (18610826), 18611954.
(5) (R)-Pantoate + beta-Alanine => Pantothenate. ATP + (R)-Pantoate + beta-Alanine <=> AMP + Diphosphate + Pantothenate (R02473, EC 6.3.2.1). Catalysed by pantoate--beta-alanine ligase: PANC (18612809).

## Further reactions
- L-Valine <=> 3-Methyl-2-oxobutanoic acid. L-Valine + 2-Oxoglutarate <=> 3-Methyl-2-oxobutanoic acid + L-Glutamate (R01214, EC 2.6.1.42). Catalysed by branched-chain amino acid aminotransferase: 18591913, 18591915, BCAT-2 (18591916), 18607289, 18607290, 18611350.
- Pantetheine 4'-phosphate <=> Dephospho-CoA. Dephospho-CoA + H2O <=> Pantetheine 4'-phosphate + AMP (R03036, EC 3.6.1.9). Catalysed by ectonucleotide pyrophosphatase/phosphodiesterase family member 1/3: LOC18588408 (18588408).
- CoA + Apo-[acyl-carrier protein] => Acyl-carrier protein + Adenosine 3',5'-bisphosphate. CoA + Apo-[acyl-carrier protein] <=> Adenosine 3',5'-bisphosphate + Acyl-carrier protein (R01625, EC 2.7.8.-). Catalysed by 4'-phosphopantetheinyl transferase: 18598258, 18604510.
- Pyruvate => (S)-2-Acetolactate. (S)-2-Acetolactate + CO2 <=> 2 Pyruvate (R00226, EC 2.2.1.6). Catalysed by acetolactate synthase I/II/III large subunit: CSR1 (18602462); acetolactate synthase I/III small subunit: VAT1 (18598513), 18602293.
- (S)-2-Acetolactate => (R)-2,3-Dihydroxy-3-methylbutanoate. (R)-2,3-Dihydroxy-3-methylbutanoate + NADP+ <=> (S)-2-Acetolactate + NADPH + H+ (R04439, EC 1.1.1.86). Catalysed by ketol-acid reductoisomerase: 18596702, 18612034, 18612035.
- (R)-2,3-Dihydroxy-3-methylbutanoate => 3-Methyl-2-oxobutanoic acid. (R)-2,3-Dihydroxy-3-methylbutanoate <=> 3-Methyl-2-oxobutanoic acid + H2O (R04441, EC 4.2.1.9). Catalysed by dihydroxy-acid dehydratase: 18602781.
- Pantetheine => Pantetheine 4'-phosphate. ATP + Pantetheine <=> ADP + Pantetheine 4'-phosphate (R02971, EC 2.7.1.33). Catalysed by type II pantothenate kinase: PANK1.
- N-((R)-Pantothenoyl)-L-cysteine => (R)-4'-Phosphopantothenoyl-L-cysteine. ATP + N-((R)-Pantothenoyl)-L-cysteine <=> ADP + (R)-4'-Phosphopantothenoyl-L-cysteine (R04391, EC 2.7.1.33). Catalysed by type II pantothenate kinase: PANK1.

## Compounds on the reference map, across all species
CoA; Pyruvate; L-Aspartate; Adenosine 3',5'-bisphosphate; L-Cysteine; beta-Alanine; Uracil; 3-Methyl-2-oxobutanoic acid; L-Valine; Acyl-carrier protein; 5,6-Dihydrouracil; (R)-Pantoate; Spermine; Pantetheine; Pantothenate; Dephospho-CoA; 2-Dehydropantoate; (R)-4-Dehydropantoate; (R)-3,3-Dimethylmalate; Pantetheine 4'-phosphate; 3-Ureidopropionate; D-4'-Phosphopantothenate; Apo-[acyl-carrier protein]; N-((R)-Pantothenoyl)-L-cysteine; (R)-2,3-Dihydroxy-3-methylbutanoate; (R)-4'-Phosphopantothenoyl-L-cysteine; 3-Aminopropanal; Pantothenol; (S)-2-Acetolactate; (R)-4-Phosphopantoate

## Modules complete in this genome
- Valine/isoleucine biosynthesis, pyruvate => valine / 2-oxobutanoate => isoleucine (M00019)
- Pyrimidine degradation, uracil => beta-alanine, thymine => 3-aminoisobutanoate (M00046)
- Coenzyme A biosynthesis, pantothenate => CoA (M00120)

## Related pathways
- Glycolysis / Gluconeogenesis; Pyrimidine metabolism; Alanine, aspartate and glutamate metabolism; Cysteine and methionine metabolism; Arginine and proline metabolism; beta-Alanine metabolism; Propanoate metabolism
